# Salmonella enterica subsp. enterica serovar Enteritidis str. EC20121746

Carbohydrate-active enzymes of this genome, by CAZy family (locus or protein name [GenBank protein]).
Taxonomy ID: 1412563
Lineage: cellular organisms; Bacteria; Pseudomonadati; Pseudomonadota; Gammaproteobacteria; Enterobacterales; Enterobacteriaceae; Salmonella; Salmonella enterica; Salmonella enterica subsp. enterica; Salmonella enterica subsp. enterica serovar Enteritidis
Glycoside Hydrolases (GH) in 46 proteins; GlycosylTransferases (GT) in 43 proteins; Carbohydrate Esterases (CE) in 3 proteins; Carbohydrate-Binding Modules (CBM) in 12 proteins

GH1
  AV41_20675 [AHT19663.1]
  AV41_16535 [AHT18960.1]
GH3
  AV41_12230 [AHT18233.1]
  AV41_10655 [AHT17963.1]
GH4
  AV41_23535 [AHT20124.1]
  AV41_09990 [AHT17850.1]
GH8
  AV41_19740 [AHT19505.1]
GH13
  AV41_06075 [AHT17174.1]
  AV41_24270 [AHT20254.1]
  AV41_08675 [AHT17615.1]
  AV41_20035 (MalS) [AHT19555.1]
GH18+CBM5
  AV41_00095 [AHT16166.1]
GH19
  AV41_06730 (fragment) [AHT17284.1]
GH19+CBM73
  AV41_01370 [AHT16385.1]
GH23
  AV41_25065 [AHT20373.1]
  AV41_14500 [AHT18608.1]
  AV41_07175 (EmtA) [AHT17358.1]
  AV41_15540 [AHT18784.1]
  AV41_16915 (MltC) [AHT19022.1]
GH23+CBM50+CBM50
  AV41_01505 (MltD) [AHT16407.1]
GH24
  AV41_06635 [AHT17272.1]
  AV41_19665 (fragment) [AHT19493.1]
GH31
  AV41_20505 [AHT19641.1]
  AV41_22010 [AHT19877.1]
  AV41_00230 [AHT16189.1]
GH33
  AV41_10405 [AHT17923.1]
GH37
  AV41_07190 (TreA) [AHT17361.1]
  AV41_19655 (TreF) [AHT19491.1]
GH43
  AV41_00885 [AHT16297.1]
GH73
  AV41_20025 [AHT19554.1]
  AV41_10810 (FlgJ) [AHT17991.1]
GH77
  AV41_19180 (MalQ) [AHT19404.1]
GH102
  AV41_16175 (MltA) [AHT18899.1]
GH103
  AV41_15285 [AHT18736.1]
GH105
  AV41_06360 [AHT17221.1]
GH108
  AV41_08130 [AHT17516.1]
  AV41_00085 [AHT16164.1]
GH127
  AV41_20115 [AHT19570.1]
GH186
  AV41_10990 (MdoG) [AHT18023.1]
  AV41_08320 (MdoD) [AHT17550.1]
GHnc
  AV41_20795 [AHT19682.1]
GT1
  AV41_14945 [AHT18682.1]
GT2
  AV41_11795 [AHT18154.1]
  AV41_03015 [AHT16672.1]
  AV41_12905 [AHT18344.1]
  AV41_20285 [AHT19600.1]
  AV41_11935 [AHT18181.1]
  AV41_11955 [AHT18185.1]
  AV41_10985 [AHT18022.1]
  AV41_11805 [AHT18156.1]
  AV41_13470 (short fragment) [AHT18440.1]
  AV41_19750 (BcsA) [AHT19507.1]
GT4
  AV41_20345 [AHT19612.1]
  AV41_11800 [AHT18155.1]
  AV41_11910 [AHT18176.1]
  AV41_20320 [AHT19607.1]
  AV41_20360 [AHT19615.1]
  AV41_11880 [AHT18170.1]
GT5
  AV41_19285 (GlgA) [AHT19425.1]
GT8
  AV41_20335 [AHT19610.1]
  AV41_20340 [AHT19611.1]
GT9
  AV41_20365 [AHT19616.1]
  AV41_20310 [AHT19605.1]
  AV41_20305 [AHT19604.1]
GT19
  AV41_01350 (LpxB) [AHT16381.1]
GT20
  AV41_06265 [AHT17205.1]
GT26
  AV41_21490 [AHT19800.1]
GT28
  AV41_00765 (MurG) [AHT16276.1]
GT30
  AV41_20370 [AHT19617.1]
GT35
  AV41_19185 [AHT19405.1]
  AV41_19280 [AHT19424.1]
GT51
  AV41_19065 (MrcA) [AHT19384.1]
  AV41_18110 (MtgA) [AHT19224.1]
  AV41_01135 (MrcB) [AHT16340.1]
  AV41_14285 [AHT18572.1]
GT56
  AV41_21480 [AHT19798.1]
GT73
  AV41_20325 [AHT19608.1]
GT83
  AV41_12920 (ArnT) [AHT18347.1]
GT119
  AV41_00760 [AHT16275.1]
  AV41_03430 [AHT16745.1]
GT120
  AV41_21485 [AHT19799.1]
GT121
  AV41_20315 [AHT19606.1]
GTnc
  AV41_11945 [AHT18183.1]
  AV41_22810 [AHT20007.1]
CE8
  AV41_04205 [AHT16866.1]
CE9
  AV41_03680 (NagA) [AHT16781.1]
CE11
  AV41_00795 (LpxC) [AHT16282.1]
CBM34+GH13
  AV41_02180 [AHT16523.1]
CBM48+GH13
  AV41_19295 [AHT19427.1]
  AV41_19300 [AHT19428.1]
  AV41_08680 [AHT17616.1]
  AV41_08670 [AHT17614.1]
CBM50
  AV41_15785 (NlpD) [AHT18830.1]
  AV41_16460 [AHT18946.1]
  AV41_06470 [AHT17242.1]
  AV41_15065 [AHT18703.1]